EMBL GEMs Photobacterium marinum AK15: Cell Envelope Biosynthesis
Organism: Photobacterium marinum AK15
119 reactions and 48 genes.
The model file names no subsystems; reactions are grouped by the subsystem or pathway that their identifiers have in BiGG, VMH, KEGG or MetaCyc, so a group may be only a fragment of its pathway.

1. 3-oxoacyl-[acyl-carrier-protein] reductase (n-C4:0), EC 1.1.1.100
   Acetoacetyl-ACP + H+ + NADPH <-> (3R)-3-Hydroxyacyl-[acyl-carrier protein] + NADP+  (cytosol)
   Genes: WP_007465615.1 or WP_007467186.1 or WP_007468053.1 or WP_007470468.1

2. 3-hydroxyacyl-[acyl-carrier-protein] dehydratase (n-C4:0), EC 4.2.1.58
   (3R)-3-Hydroxyacyl-[acyl-carrier protein] -> But-2-enoyl-[acyl-carrier protein] + H2O  (cytosol)
   Genes: WP_036800682.1 or WP_036801424.1

3. Enoyl-[acyl-carrier-protein] reductase (NADH) (n-C4:0), EC 2.3.1.-
   But-2-enoyl-[acyl-carrier protein] + H+ + NADH -> Butyryl-ACP (n-C4:0ACP) + NAD+  (cytosol)

4. 3-oxoacyl-[acyl-carrier-protein] synthase (n-C6:0), EC 2.3.1.86
   Butyryl-ACP (n-C4:0ACP) + H+ + Malonyl-[acyl-carrier protein] -> 3-Oxohexanoyl-[acyl-carrier protein] + Acyl carrier protein + CO2  (cytosol)
   Genes: WP_007467181.1 or WP_007470143.1

5. 3-oxoacyl-[acyl-carrier-protein] reductase (n-C6:0), EC 2.3.1.86
   3-Oxohexanoyl-[acyl-carrier protein] + H+ + NADPH <-> (R)-3-Hydroxyhexanoyl-[acyl-carrier protein] + NADP+  (cytosol)
   Genes: WP_007465615.1 or WP_007467186.1 or WP_007468053.1 or WP_007470468.1

6. 3-hydroxyacyl-[acyl-carrier-protein] dehydratase (n-C6:0), EC 4.2.1.59
   (R)-3-Hydroxyhexanoyl-[acyl-carrier protein] -> H2O + Trans-Hex-2-enoyl-[acyl-carrier protein]  (cytosol)
   Genes: WP_036800682.1 or WP_036801424.1

7. Enoyl-[acyl-carrier-protein] reductase (NADH) (n-C6:0), EC 2.3.1.-
   H+ + NADH + Trans-Hex-2-enoyl-[acyl-carrier protein] -> Hexanoyl-ACP (n-C6:0ACP) + NAD+  (cytosol)

8. 3-oxoacyl-[acyl-carrier-protein] synthase (n-C8:0), EC 2.3.1.86
   H+ + Hexanoyl-ACP (n-C6:0ACP) + Malonyl-[acyl-carrier protein] -> 3-Oxooctanoyl-[acyl-carrier protein] + Acyl carrier protein + CO2  (cytosol)
   Genes: WP_007467181.1 or WP_007470143.1

9. 3-oxoacyl-[acyl-carrier-protein] reductase (n-C8:0), EC 2.3.1.86
   3-Oxooctanoyl-[acyl-carrier protein] + H+ + NADPH <-> (R)-3-Hydroxyoctanoyl-[acyl-carrier protein] + NADP+  (cytosol)
   Genes: WP_007465615.1 or WP_007467186.1 or WP_007468053.1 or WP_007470468.1

10. 3-hydroxyacyl-[acyl-carrier-protein] dehydratase (n-C8:0), EC 4.2.1.59
   (R)-3-Hydroxyoctanoyl-[acyl-carrier protein] -> H2O + Trans-Oct-2-enoyl-[acyl-carrier protein]  (cytosol)
   Genes: WP_036800682.1 or WP_036801424.1

11. Enoyl-[acyl-carrier-protein] reductase (NADH) (n-C8:0), EC 2.3.1.-
   H+ + NADH + Trans-Oct-2-enoyl-[acyl-carrier protein] -> NAD+ + Octanoyl-ACP (n-C8:0ACP)  (cytosol)

12. 3-oxoacyl-[acyl-carrier-protein] synthase (n-C10:0), EC 2.3.1.86
   H+ + Malonyl-[acyl-carrier protein] + Octanoyl-ACP (n-C8:0ACP) -> 3-Oxodecanoyl-[acyl-carrier protein] + Acyl carrier protein + CO2  (cytosol)
   Genes: WP_007467181.1 or WP_007470143.1

13. 3-oxoacyl-[acyl-carrier-protein] reductase (n-C10:0), EC 2.3.1.86
   3-Oxodecanoyl-[acyl-carrier protein] + H+ + NADPH <-> (R)-3-Hydroxydecanoyl-[acyl-carrier protein] + NADP+  (cytosol)
   Genes: WP_007465615.1 or WP_007467186.1 or WP_007468053.1 or WP_007470468.1

14. 3-hydroxyacyl-[acyl-carrier-protein] dehydratase (n-C10:0), EC 4.2.1.59
   (R)-3-Hydroxydecanoyl-[acyl-carrier protein] -> H2O + Trans-Dec-2-enoyl-[acyl-carrier protein]  (cytosol)
   Genes: WP_036800682.1 or WP_036801424.1

15. Trans-2-decenoyl-ACP isomerase
   Trans-Dec-2-enoyl-[acyl-carrier protein] <-> Cis-dec-3-enoyl-[acyl-carrier protein] (n-C10:1)  (cytosol)
   Genes: WP_036800682.1

16. 3-oxoacyl-[acyl-carrier-protein] synthase (n-C12:1), EC 2.3.1.41
   Cis-dec-3-enoyl-[acyl-carrier protein] (n-C10:1) + H+ + Malonyl-[acyl-carrier protein] -> 3-oxo-cis-dodec-5-enoyl-[acyl-carrier protein] + Acyl carrier protein + CO2  (cytosol)
   Genes: WP_007470143.1

17. 3-oxoacyl-[acyl-carrier-protein] reductase (n-C12:1), EC 1.1.1.100
   3-oxo-cis-dodec-5-enoyl-[acyl-carrier protein] + H+ + NADPH -> (R)-3-hydroxy-cis-dodec-5-enoyl-[acyl-carrier protein] + NADP+  (cytosol)
   Genes: WP_007465615.1 or WP_007467186.1 or WP_007468053.1 or WP_007470468.1

18. 3-hydroxyacyl-[acyl-carrier-protein] dehydratase (n-C12:1), EC 4.2.1.61
   (R)-3-hydroxy-cis-dodec-5-enoyl-[acyl-carrier protein] -> H2O + Trans-3-cis-5-dodecenoyl-[acyl-carrier protein]  (cytosol)
   Genes: WP_036800682.1 or WP_036801424.1

19. Enoyl-[acyl-carrier-protein] reductase (NADH) (n-C12:1), EC 1.3.1.9
   H+ + NADH + Trans-3-cis-5-dodecenoyl-[acyl-carrier protein] -> Cis-dodec-5-enoyl-[acyl-carrier protein] (n-C12:1) + NAD+  (cytosol)

20. 3-oxoacyl-[acyl-carrier-protein] synthase (n-C14:1), EC 2.3.1.41
   Cis-dodec-5-enoyl-[acyl-carrier protein] (n-C12:1) + H+ + Malonyl-[acyl-carrier protein] -> 3-oxo-cis-myristol-7-eoyl-[acyl-carrier protein] + Acyl carrier protein + CO2  (cytosol)
   Genes: WP_007470143.1

21. 3-oxoacyl-[acyl-carrier-protein] reductase (n-C14:1), EC 1.1.1.100
   3-oxo-cis-myristol-7-eoyl-[acyl-carrier protein] + H+ + NADPH -> (R)-3-hydroxy-cis-myristol-7-eoyl-[acyl-carrier protein] + NADP+  (cytosol)
   Genes: WP_007465615.1 or WP_007467186.1 or WP_007468053.1 or WP_007470468.1

22. 3-hydroxyacyl-[acyl-carrier-protein] dehydratase (n-C14:1), EC 4.2.1.61
   (R)-3-hydroxy-cis-myristol-7-eoyl-[acyl-carrier protein] -> H2O + Trans-3-cis-7-myristoleoyl-[acyl-carrier protein]  (cytosol)
   Genes: WP_036800682.1 or WP_036801424.1

23. Enoyl-[acyl-carrier-protein] reductase (NADH) (n-C14:1), EC 1.3.1.9
   H+ + NADH + Trans-3-cis-7-myristoleoyl-[acyl-carrier protein] -> NAD+ + Cis-tetradec-7-enoyl-[acyl-carrier protein] (n-C14:1)  (cytosol)

24. 3-oxoacyl-[acyl-carrier-protein] synthase (n-C16:1), EC 2.3.1.41
   H+ + Malonyl-[acyl-carrier protein] + Cis-tetradec-7-enoyl-[acyl-carrier protein] (n-C14:1) -> 3-oxo-cis-palm-9-eoyl-[acyl-carrier protein] + Acyl carrier protein + CO2  (cytosol)
   Genes: WP_007470143.1

25. 3-oxoacyl-[acyl-carrier-protein] reductase (n-C16:1), EC 1.1.1.100
   3-oxo-cis-palm-9-eoyl-[acyl-carrier protein] + H+ + NADPH -> (R)-3-hydroxy-cis-palm-9-eoyl-[acyl-carrier protein] + NADP+  (cytosol)
   Genes: WP_007465615.1 or WP_007467186.1 or WP_007468053.1 or WP_007470468.1

26. 3-hydroxyacyl-[acyl-carrier-protein] dehydratase (n-C16:1), EC 4.2.1.61
   (R)-3-hydroxy-cis-palm-9-eoyl-[acyl-carrier protein] -> H2O + Trans-3-cis-9-palmitoleoyl-[acyl-carrier protein]  (cytosol)
   Genes: WP_036800682.1 or WP_036801424.1

27. Enoyl-[acyl-carrier-protein] reductase (NADPH) (n-C16:1), EC 1.3.1.10
   H+ + NADPH + Trans-3-cis-9-palmitoleoyl-[acyl-carrier protein] -> Cis-hexadec-9-enoyl-[acyl-carrier protein] (n-C16:1) + NADP+  (cytosol)

28. 3-oxoacyl-[acyl-carrier-protein] synthase (n-C18:1), EC 2.3.1.179
   H+ + Cis-hexadec-9-enoyl-[acyl-carrier protein] (n-C16:1) + Malonyl-[acyl-carrier protein] -> 3-oxo-cis-vacc-11-enoyl-[acyl-carrier protein] + Acyl carrier protein + CO2  (cytosol)
   Genes: WP_007467181.1 or WP_007470143.1

29. 3-oxoacyl-[acyl-carrier-protein] reductase (n-C18:1), EC 1.1.1.100
   3-oxo-cis-vacc-11-enoyl-[acyl-carrier protein] + H+ + NADPH -> (R)-3-hydroxy-cis-vacc-11-enoyl-[acyl-carrier protein] + NADP+  (cytosol)
   Genes: WP_007465615.1 or WP_007467186.1 or WP_007468053.1 or WP_007470468.1

30. 3-hydroxyacyl-[acyl-carrier-protein] dehydratase (n-C18:1), EC 4.2.1.61
   (R)-3-hydroxy-cis-vacc-11-enoyl-[acyl-carrier protein] -> H2O + Trans-3-cis-11-vacceoyl-[acyl-carrier protein]  (cytosol)
   Genes: WP_036800682.1 or WP_036801424.1

31. Enoyl-[acyl-carrier-protein] reductase (NADH) (n-C18:1), EC 1.3.1.9
   H+ + NADH + Trans-3-cis-11-vacceoyl-[acyl-carrier protein] -> NAD+ + Cis-octadec-11-enoyl-[acyl-carrier protein] (n-C18:1)  (cytosol)

32. Acyl-[acyl-carrier-protein] synthetase (n-C14:0), EC 6.2.1.20
   Acyl carrier protein + ATP + Tetradecanoate (n-C14:0) -> AMP + Myristoyl-ACP (n-C14:0ACP) + Diphosphate  (cytosol)
   Genes: WP_007470047.1

33. 3-oxoacyl-[acyl-carrier-protein] synthase (n-C16:0), EC 2.3.1.86
   H+ + Malonyl-[acyl-carrier protein] + Myristoyl-ACP (n-C14:0ACP) -> 3-Oxohexadecanoyl-[acyl-carrier protein] + Acyl carrier protein + CO2  (cytosol)
   Genes: WP_007467181.1 or WP_007470143.1

34. 3-oxoacyl-[acyl-carrier-protein] reductase (n-C16:0), EC 2.3.1.86
   3-Oxohexadecanoyl-[acyl-carrier protein] + H+ + NADPH <-> R-3-hydroxypalmitoyl-[acyl-carrier protein] + NADP+  (cytosol)
   Genes: WP_007465615.1 or WP_007467186.1 or WP_007468053.1 or WP_007470468.1

35. 3-hydroxyacyl-[acyl-carrier-protein] dehydratase (n-C16:0), EC 4.2.1.59
   R-3-hydroxypalmitoyl-[acyl-carrier protein] -> H2O + Trans-Hexadec-2-enoyl-[acyl-carrier protein]  (cytosol)
   Genes: WP_036800682.1 or WP_036801424.1

36. Enoyl-[acyl-carrier-protein] reductase (NADH) (n-C16:0), EC 1.3.1.9
   H+ + NADH + Trans-Hexadec-2-enoyl-[acyl-carrier protein] -> NAD+ + Palmitoyl-ACP (n-C16:0ACP)  (cytosol)

37. 3-oxoacyl-[acyl-carrier-protein] synthase (n-C18:0), EC 2.3.1.41
   H+ + Malonyl-[acyl-carrier protein] + Palmitoyl-ACP (n-C16:0ACP) -> 3-Oxooctadecanoyl-[acyl-carrier protein] + Acyl carrier protein + CO2  (cytosol)
   Genes: WP_007467181.1 or WP_007470143.1

38. 3-oxoacyl-[acyl-carrier-protein] reductase (n-C18:0), EC 1.1.1.100
   3-Oxooctadecanoyl-[acyl-carrier protein] + H+ + NADPH <-> (R)-3-Hydroxyoctadecanoyl-[acyl-carrier protein] + NADP+  (cytosol)
   Genes: WP_007465615.1 or WP_007467186.1 or WP_007468053.1 or WP_007470468.1

39. 3-hydroxyacyl-[acyl-carrier-protein] dehydratase (n-C18:0), EC 4.2.1.61
   (R)-3-Hydroxyoctadecanoyl-[acyl-carrier protein] -> H2O + Trans-octadec-2-enoyl-[acyl-carrier protein]  (cytosol)
   Genes: WP_036800682.1 or WP_036801424.1

40. Enoyl-[acyl-carrier-protein] reductase (NADH) (n-C18:0), EC 1.3.1.9
   H+ + NADH + Trans-octadec-2-enoyl-[acyl-carrier protein] -> NAD+ + Octadecanoyl-ACP (n-C18:0ACP)  (cytosol)

41. Acyl-[acyl-carrier-protein] synthetase  (n-C14:1), EC 6.2.1.20
   Acyl carrier protein + ATP + Tetradecenoate (n-C14:1) -> AMP + Diphosphate + Cis-tetradec-7-enoyl-[acyl-carrier protein] (n-C14:1)  (cytosol)
   Genes: WP_007470047.1

42. Fatty-acyl-ACP hydrolase, EC 3.1.2.14
   H2O + Cis-tetradec-7-enoyl-[acyl-carrier protein] (n-C14:1) -> Acyl carrier protein + H+ + Tetradecenoate (n-C14:1)  (cytosol)
   Genes: WP_007466726.1

43. Acyl-[acyl-carrier-protein] synthetase  (n-C16:0), EC 6.2.1.20
   Acyl carrier protein + ATP + Hexadecanoate (n-C16:0) -> AMP + Palmitoyl-ACP (n-C16:0ACP) + Diphosphate  (cytosol)
   Genes: WP_007470047.1

44. Fatty-acyl-ACP hydrolase, EC 3.1.2.14
   H2O + Palmitoyl-ACP (n-C16:0ACP) -> Acyl carrier protein + H+ + Hexadecanoate (n-C16:0)  (cytosol)
   Genes: WP_007466726.1

45. Acyl-[acyl-carrier-protein] synthetase  (n-C16:1)
   Acyl carrier protein + ATP + Hexadecenoate (n-C16:1) -> AMP + Cis-hexadec-9-enoyl-[acyl-carrier protein] (n-C16:1) + Diphosphate  (cytosol)
   Genes: WP_007470047.1

46. Fatty-acyl-ACP hydrolase, EC 3.1.2.14
   H2O + Cis-hexadec-9-enoyl-[acyl-carrier protein] (n-C16:1) -> Acyl carrier protein + H+ + Hexadecenoate (n-C16:1)  (cytosol)
   Genes: WP_007466726.1

47. Acyl-[acyl-carrier-protein] synthetase  (n-C18:1)
   Acyl carrier protein + ATP + Octadecenoate (n-C18:1) -> AMP + Cis-octadec-11-enoyl-[acyl-carrier protein] (n-C18:1) + Diphosphate  (cytosol)
   Genes: WP_007470047.1

48. Acyl-[acyl-carrier-protein] synthetase  (n-C18:0), EC 6.2.1.20
   Acyl carrier protein + ATP + Octadecanoate (n-C18:0) -> AMP + Octadecanoyl-ACP (n-C18:0ACP) + Diphosphate  (cytosol)
   Genes: WP_007470047.1

49. Acyl-[acyl-carrier-protein] synthetase  (n-C12:0), EC 6.2.1.
   Acyl carrier protein + ATP + Dodecanoate (n-C12:0) -> AMP + Dodecanoyl-ACP (n-C12:0ACP) + Diphosphate  (cytosol)
   Genes: WP_007470047.1

50. 3-oxoacyl-[acyl-carrier-protein] synthase (n-C14:0), EC 2.3.1.86
   Dodecanoyl-ACP (n-C12:0ACP) + H+ + Malonyl-[acyl-carrier protein] -> 3-Oxotetradecanoyl-[acyl-carrier protein] + Acyl carrier protein + CO2  (cytosol)
   Genes: WP_007467181.1 or WP_007470143.1

51. 3-oxoacyl-[acyl-carrier-protein] reductase (n-C14:0), EC 2.3.1.86
   3-Oxotetradecanoyl-[acyl-carrier protein] + H+ + NADPH <-> (R)-3-Hydroxytetradecanoyl-[acyl-carrier protein] + NADP+  (cytosol)
   Genes: WP_007465615.1 or WP_007467186.1 or WP_007468053.1 or WP_007470468.1

52. 3-hydroxyacyl-[acyl-carrier-protein] dehydratase (n-C14:0), EC 4.2.1.59
   (R)-3-Hydroxytetradecanoyl-[acyl-carrier protein] -> H2O + Trans-Tetradec-2-enoyl-[acyl-carrier protein]  (cytosol)
   Genes: WP_036800682.1 or WP_036801424.1

53. Enoyl-[acyl-carrier-protein] reductase (NADPH) (n-C14:0), EC 2.3.1.86
   H+ + NADPH + Trans-Tetradec-2-enoyl-[acyl-carrier protein] -> Myristoyl-ACP (n-C14:0ACP) + NADP+  (cytosol)

54. Fatty-acyl-ACP hydrolase, EC 3.1.2.14
   H2O + Myristoyl-ACP (n-C14:0ACP) -> Acyl carrier protein + H+ + Tetradecanoate (n-C14:0)  (cytosol)
   Genes: WP_007466726.1

55. Acyl-[acyl-carrier-protein] synthetase  (n-C10:0), EC 6.2.1.20
   Acyl carrier protein + ATP + Decanoate (n-C10:0) -> AMP + Decanoyl-ACP (n-C10:0ACP) + Diphosphate  (cytosol)
   Genes: WP_007470047.1

56. 3-oxoacyl-[acyl-carrier-protein] synthase (n-C12:0), EC 2.3.1.86
   Decanoyl-ACP (n-C10:0ACP) + H+ + Malonyl-[acyl-carrier protein] -> 3-Oxododecanoyl-[acyl-carrier protein] + Acyl carrier protein + CO2  (cytosol)
   Genes: WP_007467181.1 or WP_007470143.1

57. 3-oxoacyl-[acyl-carrier-protein] reductase (n-C12:0), EC 2.3.1.86
   3-Oxododecanoyl-[acyl-carrier protein] + H+ + NADPH <-> (R)-3-Hydroxydodecanoyl-[acyl-carrier protein] + NADP+  (cytosol)
   Genes: WP_007465615.1 or WP_007467186.1 or WP_007468053.1 or WP_007470468.1

58. 3-hydroxyacyl-[acyl-carrier-protein] dehydratase (n-C12:0), EC 4.2.1.59
   (R)-3-Hydroxydodecanoyl-[acyl-carrier protein] -> H2O + Trans-Dodec-2-enoyl-[acyl-carrier protein]  (cytosol)
   Genes: WP_036800682.1 or WP_036801424.1

59. Enoyl-[acyl-carrier-protein] reductase (NADH) (n-C12:0), EC 2.3.1.-
   H+ + NADH + Trans-Dodec-2-enoyl-[acyl-carrier protein] -> Dodecanoyl-ACP (n-C12:0ACP) + NAD+  (cytosol)

60. Fatty-acyl-ACP hydrolase, EC 3.1.2.21
   Dodecanoyl-ACP (n-C12:0ACP) + H2O -> Acyl carrier protein + Dodecanoate (n-C12:0) + H+  (cytosol)
   Genes: WP_007466726.1

61. Acyl-[acyl-carrier-protein] synthetase  (n-C8:0), EC 6.2.1.
   Acyl carrier protein + ATP + Octanoate (n-C8:0) -> AMP + Octanoyl-ACP (n-C8:0ACP) + Diphosphate  (cytosol)
   Genes: WP_007470047.1

62. Fatty-acyl-ACP hydrolase, EC 3.1.2.21
   H2O + Octanoyl-ACP (n-C8:0ACP) -> Acyl carrier protein + H+ + Octanoate (n-C8:0)  (cytosol)
   Genes: WP_007466726.1

63. Fatty-acyl-ACP hydrolase, EC 3.1.2.21
   Decanoyl-ACP (n-C10:0ACP) + H2O -> Acyl carrier protein + Decanoate (n-C10:0) + H+  (cytosol)
   Genes: WP_007466726.1

64. D-alanine-D-alanine ligase (reversible), EC 6.3.2.4
   2 D-Alanine + ATP <-> ADP + D-Alanyl-D-alanine + H+ + Phosphate  (cytosol)
   Genes: WP_007462736.1 or WP_007465805.1 or WP_083882357.1

65. UDP-N-acetylmuramoyl-L-alanyl-D-glutamyl-meso-2,6-diaminopimeloyl-D-alanyl-D-alanine synthetase, EC 6.3.2.10
   D-Alanyl-D-alanine + ATP + UDP-N-acetylmuramoyl-L-alanyl-D-gamma-glutamyl-meso-2,6-diaminopimelate -> ADP + H+ + Phosphate + UDP-N-acetylmuramoyl-L-alanyl-D-glutamyl-meso-2,6-diaminopimeloyl-D-alanyl-D-alanine  (cytosol)
   Genes: WP_007464400.1

66. Phospho-N-acetylmuramoyl-pentapeptide-transferase (meso-2,6-diaminopimelate), EC 2.7.8.13
   Undecaprenyl phosphate + UDP-N-acetylmuramoyl-L-alanyl-D-glutamyl-meso-2,6-diaminopimeloyl-D-alanyl-D-alanine -> Undecaprenyl-diphospho-N-acetylmuramoyl-L-alanyl-D-glutamyl-meso-2,6-diaminopimeloyl-D-alanyl-D-alanine + UMP  (cytosol)
   Genes: WP_007464402.1

67. UDP-N-acetylglucosamine-N-acetylmuramyl-(pentapeptide)pyrophosphoryl-undecaprenol N-acetylglucosamine transferase, EC 2.4.1.227
   UDP-N-acetyl-D-glucosamine + Undecaprenyl-diphospho-N-acetylmuramoyl-L-alanyl-D-glutamyl-meso-2,6-diaminopimeloyl-D-alanyl-D-alanine -> H+ + Undecaprenyl-diphospho-N-acetylmuramoyl-(N-acetylglucosamine)-L-ala-D-glu-meso-2,6-diaminopimeloyl-D-ala-D-ala + UDP  (cytosol)
   Genes: WP_036799240.1

68. Ethanolamine ammonia-lyase, EC 4.3.1.7
   Ethanolamine -> Acetaldehyde + Ammonium  (cytosol)
   Genes: WP_007461148.1 and WP_036798248.1

69. Fatty-acid-CoA ligase (decanoate transport via vectoral Co-A coupling)
   ATP [cytosol] + CoA [cytosol] + Decanoate (n-C10:0) [periplasm] + H+ [periplasm] -> AMP [cytosol] + Decanoyl-CoA (n-C10:0CoA) [cytosol] + H+ [cytosol] + Diphosphate [cytosol]
   Genes: WP_007461785.1 or WP_007467730.1

70. Fatty-acid-CoA thioesterase (decanoate), EC 3.1.2.2
   Decanoyl-CoA (n-C10:0CoA) + H2O -> CoA + Decanoate (n-C10:0) + H+  (cytosol)
   Genes: WP_007468264.1

71. Fatty-acid-CoA ligase (dodecanoate transport via vectoral Co-A coupling)
   ATP [cytosol] + CoA [cytosol] + Dodecanoate (n-C12:0) [periplasm] + H+ [periplasm] -> AMP [cytosol] + Dodecanoyl-CoA (n-C12:0CoA) [cytosol] + H+ [cytosol] + Diphosphate [cytosol]
   Genes: WP_007461785.1 or WP_007467730.1

72. Fatty-acid-CoA thioesterase (dodecanoate), EC 3.1.2.2
   Dodecanoyl-CoA (n-C12:0CoA) + H2O -> CoA + Dodecanoate (n-C12:0) + H+  (cytosol)
   Genes: WP_007468264.1

73. Fatty-acid-CoA ligase (tetradecanoate transport via vectoral Co-A coupling)
   ATP [cytosol] + CoA [cytosol] + H+ [periplasm] + Tetradecanoate (n-C14:0) [periplasm] -> AMP [cytosol] + H+ [cytosol] + Diphosphate [cytosol] + Tetradecanoyl-CoA (n-C14:0CoA) [cytosol]
   Genes: WP_007461785.1 or WP_007467730.1

74. Fatty-acid-CoA thioesterase (tetradecanoate), EC 3.1.2.2
   H2O + Tetradecanoyl-CoA (n-C14:0CoA) -> CoA + H+ + Tetradecanoate (n-C14:0)  (cytosol)
   Genes: WP_007465460.1 or WP_007468264.1

75. Fatty-acid-CoA ligase (tetradecenoate transport via vectoral Co-A coupling)
   ATP [cytosol] + CoA [cytosol] + H+ [periplasm] + Tetradecenoate (n-C14:1) [periplasm] -> AMP [cytosol] + H+ [cytosol] + Diphosphate [cytosol] + Tetradecenoyl-CoA (n-C14:1CoA) [cytosol]
   Genes: WP_007461785.1 or WP_007467730.1

76. Fatty-acid-CoA thioesterase (tetradecenoate)
   H2O + Tetradecenoyl-CoA (n-C14:1CoA) -> CoA + H+ + Tetradecenoate (n-C14:1)  (cytosol)
   Genes: WP_007468264.1

77. Fatty-acid-CoA ligase (hexadecanoate transport via vectoral Co-A coupling)
   ATP [cytosol] + CoA [cytosol] + H+ [periplasm] + Hexadecanoate (n-C16:0) [periplasm] -> AMP [cytosol] + H+ [cytosol] + Palmitoyl-CoA (n-C16:0CoA) [cytosol] + Diphosphate [cytosol]
   Genes: WP_007461785.1 or WP_007467730.1

78. Fatty-acid-CoA thioesterase (hexadecanoate), EC 3.1.2.22
   H2O + Palmitoyl-CoA (n-C16:0CoA) -> CoA + H+ + Hexadecanoate (n-C16:0)  (cytosol)
   Genes: WP_007465460.1 or WP_007468264.1

79. Fatty-acid-CoA ligase (hexadecenoate transport via vectoral Co-A coupling)
   ATP [cytosol] + CoA [cytosol] + H+ [periplasm] + Hexadecenoate (n-C16:1) [periplasm] -> AMP [cytosol] + H+ [cytosol] + Hexadecenoyl-CoA (n-C16:1CoA) [cytosol] + Diphosphate [cytosol]
   Genes: WP_007461785.1 or WP_007467730.1

80. Fatty-acid-CoA thioesterase (hexadecenoate)
   H2O + Hexadecenoyl-CoA (n-C16:1CoA) -> CoA + H+ + Hexadecenoate (n-C16:1)  (cytosol)
   Genes: WP_007465460.1 or WP_007468264.1

81. Fatty-acid-CoA ligase (octadecanoate transport via vectoral Co-A coupling)
   ATP [cytosol] + CoA [cytosol] + H+ [periplasm] + Octadecanoate (n-C18:0) [periplasm] -> AMP [cytosol] + H+ [cytosol] + Diphosphate [cytosol] + Stearoyl-CoA (n-C18:0CoA) [cytosol]
   Genes: WP_007461785.1 or WP_007467730.1

82. Fatty-acid-CoA thioesterase (octadecanoate), EC 3.1.2.2
   H2O + Stearoyl-CoA (n-C18:0CoA) -> CoA + H+ + Octadecanoate (n-C18:0)  (cytosol)
   Genes: WP_007468264.1

83. Fatty-acid-CoA ligase (octadecenoate transport via vectoral Co-A coupling)
   ATP [cytosol] + CoA [cytosol] + H+ [periplasm] + Octadecenoate (n-C18:1) [periplasm] -> AMP [cytosol] + H+ [cytosol] + Octadecenoyl-CoA (n-C18:1CoA) [cytosol] + Diphosphate [cytosol]
   Genes: WP_007461785.1 or WP_007467730.1

84. Fatty-acid-CoA thioesterase (octadecenoate)
   H2O + Octadecenoyl-CoA (n-C18:1CoA) -> CoA + H+ + Octadecenoate (n-C18:1)  (cytosol)
   Genes: WP_007468264.1

85. Fatty-acid-CoA ligase (hexanoate transport via vectoral Co-A coupling)
   ATP [cytosol] + CoA [cytosol] + H+ [periplasm] + Hexanoate (n-C6:0) [periplasm] -> AMP [cytosol] + H+ [cytosol] + Hexanoyl-CoA (n-C6:0CoA) [cytosol] + Diphosphate [cytosol]
   Genes: WP_007461785.1 or WP_007467730.1

86. Fatty-acid-CoA thioesterase (hexanoate)
   H2O + Hexanoyl-CoA (n-C6:0CoA) -> CoA + H+ + Hexanoate (n-C6:0)  (cytosol)
   Genes: WP_007468264.1

87. Fatty-acid-CoA ligase (octanoate transport via vectoral Co-A coupling)
   ATP [cytosol] + CoA [cytosol] + H+ [periplasm] + Octanoate (n-C8:0) [periplasm] -> AMP [cytosol] + H+ [cytosol] + Octanoyl-CoA (n-C8:0CoA) [cytosol] + Diphosphate [cytosol]
   Genes: WP_007461785.1 or WP_007467730.1

88. Fatty-acid-CoA thioesterase (octanoate)
   H2O + Octanoyl-CoA (n-C8:0CoA) -> CoA + H+ + Octanoate (n-C8:0)  (cytosol)
   Genes: WP_007468264.1

89. Glucosamine-1-phosphate N-acetyltransferase, EC 2.3.1.157
   Acetyl-CoA + D-Glucosamine 1-phosphate -> N-Acetyl-D-glucosamine 1-phosphate + CoA + H+  (cytosol)
   Genes: WP_007468764.1

90. UDP-N-acetylglucosamine diphosphorylase, EC 2.7.7.23
   N-Acetyl-D-glucosamine 1-phosphate + H+ + UTP -> Diphosphate + UDP-N-acetyl-D-glucosamine  (cytosol)
   Genes: WP_007468764.1

91. UDP-N-acetylglucosamine:undecaprenylphosphate N-acetylglucosamine -1-phosphate transferase
   UDP-N-acetyl-D-glucosamine + Undecaprenyl phosphate -> UMP + Undecaprenyl diphospho N-acetyl-glucosamine  (cytosol)
   Genes: WP_007470156.1

92. UDP-N-acetyl-D-mannosaminuronic acid transferase, EC 2.4.1.180
   UDP-N-acetyl-D-mannosaminouronate + Undecaprenyl diphospho N-acetyl-glucosamine -> H+ + UDP + Undecaprenyl-diphospho-N-acetylglucosamine-N-acetylmannosaminuronate  (cytosol)

93. DTDP-N-4-acetamido-4,6-dideoxy-D-galactose transferase, EC 2.4.1.325
   DTDP-4-acetamido-4,6-dideoxy-D-galactose + Undecaprenyl-diphospho-N-acetylglucosamine-N-acetylmannosaminuronate -> DTDP + H+ + Undecaprenyl-diphospho N-acetylglucosamine-N-acetylmannosaminuronate-N-acetamido-4,6-dideoxy-D-galactose  (cytosol)

94. UDP-N-acetylglucosamine 2-epimerase, EC 5.1.3.14
   UDP-N-acetyl-D-glucosamine <-> UDP-N-acetyl-D-mannosamine  (cytosol)
   Genes: WP_007470187.1

95. UDP-N-acetyl-D-mannosamine oxidoreductase, EC 1.1.1.336
   H2O + 2 NAD+ + UDP-N-acetyl-D-mannosamine -> 3 H+ + 2 NADH + UDP-N-acetyl-D-mannosaminouronate  (cytosol)
   Genes: WP_036801388.1

96. UDP-N-acetylglucosamine 1-carboxyvinyltransferase, EC 2.5.1.7
   Phosphoenolpyruvate + UDP-N-acetyl-D-glucosamine -> Phosphate + UDP-N-acetyl-3-O-(1-carboxyvinyl)-D-glucosamine  (cytosol)
   Genes: WP_007464357.1

97. UDP-N-acetylenolpyruvoylglucosamine reductase, EC 1.3.1.98
   H+ + NADPH + UDP-N-acetyl-3-O-(1-carboxyvinyl)-D-glucosamine -> NADP+ + UDP-N-acetylmuramate  (cytosol)
   Genes: WP_007471286.1

98. UDP-N-acetylmuramoyl-L-alanine synthetase, EC 6.3.2.8
   L-Alanine + ATP + UDP-N-acetylmuramate -> ADP + H+ + Phosphate + UDP-N-acetylmuramoyl-L-alanine  (cytosol)
   Genes: WP_007464410.1

99. UDP-N-acetylmuramoyl-L-alanyl-D-glutamate synthetase, EC 6.3.2.9
   ATP + D-Glutamate + UDP-N-acetylmuramoyl-L-alanine -> ADP + H+ + Phosphate + UDP-N-acetylmuramoyl-L-alanyl-D-glutamate  (cytosol)
   Genes: WP_007464404.1

100. UDP-N-acetylmuramoyl-L-alanyl-D-glutamyl-meso-2,6-diaminopimelate synthetase, EC 6.3.2.13
   Meso-2,6-Diaminoheptanedioate + ATP + UDP-N-acetylmuramoyl-L-alanyl-D-glutamate -> ADP + H+ + Phosphate + UDP-N-acetylmuramoyl-L-alanyl-D-gamma-glutamyl-meso-2,6-diaminopimelate  (cytosol)
   Genes: WP_007464397.1

101. Glucose-1-phosphate thymidylyltransferase, EC 2.7.7.24
   DTTP + D-Glucose 1-phosphate + H+ -> DTDPglucose + Diphosphate  (cytosol)
   Genes: WP_007466452.1 or WP_036800131.1

102. DTDPglucose 4,6-dehydratase, EC 4.2.1.46
   DTDPglucose -> DTDP-4-dehydro-6-deoxy-D-glucose + H2O  (cytosol)
   Genes: WP_007461453.1 or WP_007466455.1 or WP_036800127.1

103. DTDP-4-amino-4,6-dideoxy-D-glucose transaminase, EC 2.6.1.59
   DTDP-4-dehydro-6-deoxy-D-glucose + L-Glutamate -> 2-Oxoglutarate + DTDP-4-amino-4,6-dideoxy-D-galactose  (cytosol)

104. DTDP-4-amino-4,6-dideoxy-D-glucose acetyltransferase, EC 2.3.1.210
   Acetyl-CoA + DTDP-4-amino-4,6-dideoxy-D-galactose -> CoA + DTDP-4-acetamido-4,6-dideoxy-D-galactose + H+  (cytosol)

105. DTDP-4-dehydrorhamnose 3,5-epimerase, EC 5.1.3.13
   DTDP-4-dehydro-6-deoxy-D-glucose -> DTDP-4-dehydro-6-deoxy-L-mannose  (cytosol)
   Genes: WP_007466453.1

106. DTDP-4-dehydrorhamnose reductase, EC 1.1.1.133
   DTDP-4-dehydro-6-deoxy-L-mannose + H+ + NADPH -> DTDP-L-rhamnose + NADP+  (cytosol)
   Genes: WP_007466454.1

107. UTP-glucose-1-phosphate uridylyltransferase (irreversible), EC 2.7.7.9
   D-Glucose 1-phosphate + H+ + UTP -> Diphosphate + UDPglucose  (cytosol)
   Genes: WP_007470110.1

108. UDPglucose 6-dehydrogenase, EC 1.1.1.22
   H2O + 2 NAD+ + UDPglucose -> 3 H+ + 2 NADH + UDP-D-glucuronate  (cytosol)
   Genes: WP_007470149.1

109. Glutamine-fructose-6-phosphate transaminase, EC 2.6.1.16
   D-Fructose 6-phosphate + L-Glutamine -> D-Glucosamine 6-phosphate + L-Glutamate  (cytosol)
   Genes: WP_007471361.1

110. Phosphoglucosamine mutase, EC 5.4.2.10
   D-Glucosamine 1-phosphate <-> D-Glucosamine 6-phosphate  (cytosol)
   Genes: WP_007464830.1

111. Glutamate racemase, EC 5.1.1.3
   D-Glutamate <-> L-Glutamate  (cytosol)
   Genes: WP_007471148.1

112. Myo-inositol 1-phosphatase, EC 3.1.3.25
   H2O + 1D-myo-Inositol 1-phosphate -> Myo-Inositol + Phosphate  (cytosol)
   Genes: WP_007463431.1 or WP_007466707.1

113. Phospholipase A (phosphatidylglycerol)
   H2O + 0.02 Phosphatidylglycerol (Ecoli) -> H+ + 0.36 Hexadecanoate (n-C16:0) + 0.07 Hexadecenoate (n-C16:1) + 0.5 Octadecenoate (n-C18:1) + 0.02 Tetradecanoate (n-C14:0) + 0.05 Tetradecenoate (n-C14:1) + 0.02 Acyl-glycerophosphoglycerol (E.coli)  (cytosol)

114. Lysophospholipase L (acyl-glycerophosphoglycerol)
   H2O + 0.02 Acyl-glycerophosphoglycerol (E.coli) -> Glycerophosphoglycerol + H+ + 0.36 Hexadecanoate (n-C16:0) + 0.07 Hexadecenoate (n-C16:1) + 0.5 Octadecenoate (n-C18:1) + 0.02 Tetradecanoate (n-C14:0) + 0.05 Tetradecenoate (n-C14:1)  (cytosol)
   Genes: WP_007469574.1

115. Phosphlipase A (phosphatidylethanolamine)
   H2O + 0.02 Phosphatidylethanolamine (ecoli) -> H+ + 0.36 Hexadecanoate (n-C16:0) + 0.07 Hexadecenoate (n-C16:1) + 0.5 Octadecenoate (n-C18:1) + 0.02 Tetradecanoate (n-C14:0) + 0.05 Tetradecenoate (n-C14:1) + 0.02 Acyl-glycerophosphoethanolamine (E.coli)  (cytosol)

116. Lysophospholipase L (acyl-glycerophosphoethanolamine)
   H2O + 0.02 Acyl-glycerophosphoethanolamine (E.coli) -> Sn-Glycero-3-phosphoethanolamine + H+ + 0.36 Hexadecanoate (n-C16:0) + 0.07 Hexadecenoate (n-C16:1) + 0.5 Octadecenoate (n-C18:1) + 0.02 Tetradecanoate (n-C14:0) + 0.05 Tetradecenoate (n-C14:1)  (cytosol)
   Genes: WP_007469574.1

117. Undecaprenyl-diphosphatase
   H2O + Undecaprenyl diphosphate -> H+ + Phosphate + Undecaprenyl phosphate  (cytosol)
   Genes: WP_007467638.1 or WP_007470405.1

118. Undecaprenyl-diphosphatase (periplasm)
   H2O + Undecaprenyl diphosphate -> H+ + Phosphate + Undecaprenyl phosphate  (extracellular space)
   Genes: WP_007467638.1

119. Undecaprenyl-diphosphatase (periplasm)
   H2O + Undecaprenyl diphosphate -> H+ + Phosphate + Undecaprenyl phosphate  (periplasm)
   Genes: WP_007467638.1 or WP_007470405.1